One subsystem of EMBL GEMs Arthrobacter alpinus ERGS4 06, a genome-scale metabolic model of Arthrobacter alpinus ERGS4 06: 5 reactions and 3 genes.
The model file names no subsystems; reactions are grouped by the subsystem or pathway that their identifiers have in BiGG, VMH, KEGG or MetaCyc, so a group may be only a fragment of its pathway.

- Reduced FMN + O2 + Taurine => Aminoacetaldehyde + FMN + H+ + H2O + Sulfite in the cytosol. FMNH2 dependent monooxygenase, no gene assigned.
- Aminoacetaldehyde + H2O + NAD+ => Glycine + 2 H+ + NADH in the cytosol. Aminoacetaldehyde oxidation, encoded by WP_062291166.1.
- 5 H+ + 3 NADPH + Sulfite => 3 H2O + Hydrogen sulfide + 3 NADP+ in the cytosol. Sulfite reductase (NADPH2) (EC 1.8.1.2), no gene assigned.
- H2O + Bimane conjugated mycothiol (mtb) => 1D-myo-inositol 2-deoxy-D-glucopyranoside + Acetyl-cystine-bimane in the cytosol. MSHAMID, encoded by WP_062291515.1.
- Acetyl-CoA + Cys-1D-myo-inositol 2-deoxy-D-glucopyranoside => CoA + Mycothiol (reduced) in the cytosol. Mycothiol synthase, encoded by WP_062286604.1.

Genes: WP_062291166.1, WP_062291515.1, WP_062286604.1

Subsystem: Sulfur metabolism